AGORA2 Mitsuokella multacida DSM 20544: Reactions with no subsystem
Organism: Mitsuokella multacida DSM 20544
1 reaction.

reaction | equation | compartment | EC | gene rule | PMID
biomass525 | 0.0078094 acyl carrier protein + 0.092476 Peptidoglycan polymer (n subunits) + 0.50006 L-alanine + 0.0078094 S-Adenosyl-L-methionine + 0.28827 L-arginine + 0.23468 L-asparagine + 0.23468 L-aspartate + 40.1701 ATP + 0.0078094 calcium(2+) + 0.0078094 Chloride + 0.0078094 CoA + 0.0078094 Co2+ + 0.025039 core oligosaccharide lipid A + 0.12988 CTP + 0.0078094 Cu2+ + 0.08898 L-cysteine + 0.011747 dATP + 0.011747 dCTP + 0.011747 dGTP + DNA replication + 0.02504 dTDP-L-rhamnose + 0.011747 dTTP + 0.0078094 FAD + 0.0078094 Fe2+ + 0.0078094 Fe3+ + 0.25601 L-glutamine + 0.25601 L-glutamate + 0.5958 Glycine + 0.2091 GTP + 34.7965 H2O + 0.092623 L-histidine + 0.28255 L-isoleucine + 0.0078094 potassium + 0.02504 KDO(2)-lipid IV(A) with laurate + 0.43866 L-leucine + 0.33355 L-lysine + 0.14934 L-methionine + 0.0078094 magnesium + 0.0078094 Mn2+ + 0.0078094 NAD+ + 0.0078094 NADP+ + 0.18056 L-phenylalanine + 0.21543 L-proline + Protein biosynthesis + 0.0078094 Pyridoxal 5-phosphate + 0.0078094 Riboflavin + RNA transcription + 0.2097 L-serine + 0.0078094 sulfate + 0.24665 L-threonine + 0.055157 L-tryptophan + 0.13425 L-tyrosine + 0.092476 Undecaprenyl diphosphate + 0.14027 UTP + 0.4116 L-valine + 0.0078094 Zinc => 0.092476 Peptidoglycan polymer (n-1 subunits) + 40 ADP + 0.0078094 apoprotein + Produced biomass + 40 H+ + 39.9922 phosphate + 0.6024 Diphosphate | cytoplasm | - | - | -